Complex: Predicted complex CAPN13-EWSR1-ZC3H4
Organism: Homo sapiens
Complex Portal accession: CPX-13719

Components:
EWSR1 (RNA-binding protein EWS, UniProt Q01844)
CAPN13 (Calpain-13, UniProt Q6MZZ7)
ZC3H4 (Zinc finger CCCH domain-containing protein 4, UniProt Q9UPT8)

hu.MAP: huMAP3_07922.1
Evidence: machine learning method evidence used in automatic assertion (ECO:0008004)